# Valine, leucine and isoleucine degradation - Saxibacter everestensis
KEGG pathway sevr00280
Organism: Saxibacter everestensis (Prokaryotes > Bacteria > Actinomycetota > Saxibacter)
Projected from a reference pathway through KEGG orthologs, so not all of it need apply to this organism.
Class: Metabolism > Amino acid metabolism

Leucine degradation, leucine => acetoacetate + acetyl-CoA (module M00036, partly present)
1. L-Leucine <=> 4-Methyl-2-oxopentanoate. L-Leucine + 2-Oxoglutarate <=> 4-Methyl-2-oxopentanoate + L-Glutamate (R01090, EC 2.6.1.42). Catalysed by branched-chain amino acid aminotransferase: LWF01_04440.
2. 4-Methyl-2-oxopentanoate + Enzyme N6-(lipoyl)lysine => [Dihydrolipoyllysine-residue (2-methylpropanoyl)transferase] S-(3-methylbutanoyl)dihydrolipoyllysine. 4-Methyl-2-oxopentanoate + Thiamin diphosphate <=> 3-Methyl-1-hydroxybutyl-ThPP + CO2 (R07601, EC 1.2.4.4). Catalysed by 2-oxoisovalerate dehydrogenase E1 component subunit alpha: pdhA (LWF01_13710), pdhA (LWF01_18045); 2-oxoisovalerate dehydrogenase E1 component subunit beta: LWF01_13715, LWF01_18050. Then: 3-Methyl-1-hydroxybutyl-ThPP + Enzyme N6-(lipoyl)lysine <=> [Dihydrolipoyllysine-residue (2-methylpropanoyl)transferase] S-(3-methylbutanoyl)dihydrolipoyllysine + Thiamin diphosphate (R07602, EC 1.2.4.4). Catalysed by 2-oxoisovalerate dehydrogenase E1 component subunit alpha: pdhA; 2-oxoisovalerate dehydrogenase E1 component subunit beta: LWF01_13715, LWF01_18050.
3. [Dihydrolipoyllysine-residue (2-methylpropanoyl)transferase] S-(3-methylbutanoyl)dihydrolipoyllysine => 3-Methylbutanoyl-CoA + Enzyme N6-(dihydrolipoyl)lysine. 3-Methylbutanoyl-CoA + Enzyme N6-(dihydrolipoyl)lysine <=> CoA + [Dihydrolipoyllysine-residue (2-methylpropanoyl)transferase] S-(3-methylbutanoyl)dihydrolipoyllysine (R04097, EC 2.3.1.168). Catalysed by 2-oxoisovalerate dehydrogenase E2 component (dihydrolipoyl transacylase): LWF01_13720, LWF01_18055.
4. Enzyme N6-(dihydrolipoyl)lysine => Enzyme N6-(lipoyl)lysine. Enzyme N6-(dihydrolipoyl)lysine + NAD+ <=> Enzyme N6-(lipoyl)lysine + NADH + H+ (R07618, EC 1.8.1.4). Catalysed by dihydrolipoyl dehydrogenase: lpdA (LWF01_06965).
5. From the product of step 3: 3-Methylbutanoyl-CoA => 3-Methylcrotonyl-CoA. 3-Methylbutanoyl-CoA + FAD <=> 3-Methylcrotonyl-CoA + FADH2 (R04095, EC 1.3.8.7). Catalysed by acyl-CoA dehydrogenase: LWF01_15710.
6. 3-Methylcrotonyl-CoA => 3-Methylglutaconyl-CoA. ATP + 3-Methylcrotonyl-CoA + HCO3- <=> ADP + Orthophosphate + 3-Methylglutaconyl-CoA (R04138, EC 6.4.1.4). Catalysed by 3-methylcrotonyl-CoA carboxylase alpha subunit: LWF01_13025; 3-methylcrotonyl-CoA carboxylase beta subunit: LWF01_13030.
7. 3-Methylglutaconyl-CoA <=> (S)-3-Hydroxy-3-methylglutaryl-CoA. Reaction R02085. No gene is listed for this step.
8. (S)-3-Hydroxy-3-methylglutaryl-CoA => Acetoacetate. (S)-3-Hydroxy-3-methylglutaryl-CoA <=> Acetyl-CoA + Acetoacetate (R01360, EC 4.1.3.4). Catalysed by hydroxymethylglutaryl-CoA lyase: LWF01_00025.

Further reactions
- Propanoyl-CoA => (S)-Methylmalonyl-CoA. ATP + Propanoyl-CoA + HCO3- <=> ADP + Orthophosphate + (S)-Methylmalonyl-CoA (R01859, EC 6.4.1.3). Catalysed by acetyl-CoA/propionyl-CoA/long-chain acyl-CoA carboxylase, biotin carboxylase, biotin carboxyl carrier protein: LWF01_11050; propionyl-CoA/long-chain acyl-CoA carboxylase carboxyl transferase subunit: LWF01_11410.
- 3-Methyl-2-oxobutanoic acid + Thiamin diphosphate => 2-Methyl-1-hydroxypropyl-ThPP. 3-Methyl-2-oxobutanoic acid + Thiamin diphosphate <=> 2-Methyl-1-hydroxypropyl-ThPP + CO2 (R07599, EC 1.2.4.4). Catalysed by 2-oxoisovalerate dehydrogenase E1 component subunit alpha: pdhA; 2-oxoisovalerate dehydrogenase E1 component subunit beta: LWF01_13715, LWF01_18050.
- 2-Methyl-1-hydroxypropyl-ThPP + Enzyme N6-(lipoyl)lysine <=> [Dihydrolipoyllysine-residue (2-methylpropanoyl)transferase] S-(2-methylpropanoyl)dihydrolipoyllysine + Thiamin diphosphate (R07600, EC 1.2.4.4). Catalysed by 2-oxoisovalerate dehydrogenase E1 component subunit alpha: pdhA; 2-oxoisovalerate dehydrogenase E1 component subunit beta: LWF01_13715, LWF01_18050.
- (S)-3-Methyl-2-oxopentanoic acid + Thiamin diphosphate => 2-Methyl-1-hydroxybutyl-ThPP. (S)-3-Methyl-2-oxopentanoic acid + Thiamin diphosphate <=> 2-Methyl-1-hydroxybutyl-ThPP + CO2 (R07603, EC 1.2.4.4). Catalysed by 2-oxoisovalerate dehydrogenase E1 component subunit alpha: pdhA; 2-oxoisovalerate dehydrogenase E1 component subunit beta: LWF01_13715, LWF01_18050.
- Enzyme N6-(lipoyl)lysine + 2-Methyl-1-hydroxybutyl-ThPP => [Dihydrolipoyllysine-residue (2-methylpropanoyl)transferase] S-(2-methylbutanoyl)dihydrolipoyllysine + Thiamin diphosphate. 2-Methyl-1-hydroxybutyl-ThPP + Enzyme N6-(lipoyl)lysine <=> [Dihydrolipoyllysine-residue (2-methylpropanoyl)transferase] S-(2-methylbutanoyl)dihydrolipoyllysine + Thiamin diphosphate (R07604, EC 1.2.4.4). Catalysed by 2-oxoisovalerate dehydrogenase E1 component subunit alpha: pdhA; 2-oxoisovalerate dehydrogenase E1 component subunit beta: LWF01_13715, LWF01_18050.
- [Dihydrolipoyllysine-residue (2-methylpropanoyl)transferase] S-(2-methylbutanoyl)dihydrolipoyllysine => (S)-2-Methylbutanoyl-CoA + Enzyme N6-(dihydrolipoyl)lysine. (S)-2-Methylbutanoyl-CoA + Enzyme N6-(dihydrolipoyl)lysine <=> CoA + [Dihydrolipoyllysine-residue (2-methylpropanoyl)transferase] S-(2-methylbutanoyl)dihydrolipoyllysine (R03174, EC 2.3.1.168). Catalysed by 2-oxoisovalerate dehydrogenase E2 component (dihydrolipoyl transacylase): LWF01_13720, LWF01_18055.
- (S)-2-Methylbutanoyl-CoA => 2-Methylbut-2-enoyl-CoA. (S)-2-Methylbutanoyl-CoA + Acceptor <=> 2-Methylbut-2-enoyl-CoA + Reduced acceptor (R03172, EC 1.3.8.5, 1.3.8.7). Catalysed by acyl-CoA dehydrogenase: LWF01_15710; short-chain 2-methylacyl-CoA dehydrogenase: LWF01_13020.
- 2-Methylbut-2-enoyl-CoA => (2S,3S)-3-Hydroxy-2-methylbutanoyl-CoA. (2S,3S)-3-Hydroxy-2-methylbutanoyl-CoA <=> 2-Methylbut-2-enoyl-CoA + H2O (R04204, EC 4.2.1.17). Catalysed by enoyl-CoA hydratase: LWF01_11845.
- 2-Methylacetoacetyl-CoA => Propanoyl-CoA + Acetyl-CoA. Propanoyl-CoA + Acetyl-CoA <=> CoA + 2-Methylacetoacetyl-CoA (R00927, EC 2.3.1.16). Catalysed by acetyl-CoA acyltransferase: LWF01_06225.
- Acetyl-CoA <=> Acetoacetyl-CoA. 2 Acetyl-CoA <=> CoA + Acetoacetyl-CoA (R00238, EC 2.3.1.16, 2.3.1.9). Catalysed by acetyl-CoA C-acetyltransferase: LWF01_07995, LWF01_09955, LWF01_17765; acetyl-CoA acyltransferase: LWF01_06225.
- [Dihydrolipoyllysine-residue (2-methylpropanoyl)transferase] S-(2-methylpropanoyl)dihydrolipoyllysine => 2-Methylpropanoyl-CoA + Enzyme N6-(dihydrolipoyl)lysine. 2-Methylpropanoyl-CoA + Enzyme N6-(dihydrolipoyl)lysine <=> CoA + [Dihydrolipoyllysine-residue (2-methylpropanoyl)transferase] S-(2-methylpropanoyl)dihydrolipoyllysine (R02662, EC 2.3.1.168). Catalysed by 2-oxoisovalerate dehydrogenase E2 component (dihydrolipoyl transacylase): LWF01_13720, LWF01_18055.
- 2-Methylpropanoyl-CoA => 2-Methylprop-2-enoyl-CoA. 2-Methylpropanoyl-CoA + Acceptor <=> 2-Methylprop-2-enoyl-CoA + Reduced acceptor (R02661, EC 1.3.8.5, 1.3.8.7). Catalysed by acyl-CoA dehydrogenase: LWF01_15710; short-chain 2-methylacyl-CoA dehydrogenase: LWF01_13020.
- 2-Methylprop-2-enoyl-CoA => (S)-3-Hydroxyisobutyryl-CoA. 2-Methylprop-2-enoyl-CoA + H2O <=> (S)-3-Hydroxyisobutyryl-CoA (R04224, EC 4.2.1.17). Catalysed by enoyl-CoA hydratase: LWF01_11845.
- (S)-3-Hydroxyisobutyrate <=> (S)-Methylmalonate semialdehyde. (S)-3-Hydroxyisobutyrate + NAD+ <=> (S)-Methylmalonate semialdehyde + NADH + H+ (R05066, EC 1.1.1.31). Catalysed by 3-hydroxyisobutyrate dehydrogenase: mmsB (LWF01_02145), LWF01_17570.
- (S)-Methylmalonate semialdehyde => Methylmalonate. (S)-Methylmalonate semialdehyde + NAD+ + H2O <=> Methylmalonate + NADH + H+ (R03869, EC 1.2.1.3). Catalysed by aldehyde dehydrogenase (NAD+): LWF01_01105, LWF01_01310, LWF01_02155.
- 3-Methylcrotonyl-CoA <=> 3-Hydroxyisovaleryl-CoA. 3-Hydroxyisovaleryl-CoA <=> 3-Methylcrotonyl-CoA + H2O (R04137, EC 4.2.1.17). Catalysed by enoyl-CoA hydratase: LWF01_11845.
- L-Valine <=> 3-Methyl-2-oxobutanoic acid. L-Valine + 2-Oxoglutarate <=> 3-Methyl-2-oxobutanoic acid + L-Glutamate (R01214, EC 2.6.1.42). Catalysed by branched-chain amino acid aminotransferase: LWF01_04440.
- 2-Methyl-3-oxopropanoate => Propanoyl-CoA. 2-Methyl-3-oxopropanoate + CoA + NAD+ <=> Propanoyl-CoA + CO2 + NADH + H+ (R00922, EC 1.2.1.27). Catalysed by malonate-semialdehyde dehydrogenase (acetylating) / methylmalonate-semialdehyde dehydrogenase: LWF01_18445.
- L-Isoleucine <=> (S)-3-Methyl-2-oxopentanoic acid. L-Isoleucine + 2-Oxoglutarate <=> (S)-3-Methyl-2-oxopentanoic acid + L-Glutamate (R02199, EC 2.6.1.42). Catalysed by branched-chain amino acid aminotransferase: LWF01_04440.
- L-3-Aminoisobutanoate <=> (S)-Methylmalonate semialdehyde. L-3-Aminoisobutanoate + 2-Oxoglutarate <=> (S)-Methylmalonate semialdehyde + L-Glutamate (R04188, EC 2.6.1.22). Catalysed by 4-aminobutyrate aminotransferase / (S)-3-amino-2-methylpropionate transaminase / 5-aminovalerate transaminase: gabT (LWF01_01830).

Other genes on the map
- LWF01_11285: CoA transferase subunit
- LWF01_17755: CoA transferase subunit
- LWF01_11290: CoA transferase subunit
- LWF01_17760: 3-oxoacid CoA-transferase subunit
